Hydrolases: acting on carbon-carbon bonds (EC 3.7) in the metabolic network seed_Opt83333_1 of Escherichia coli (strain K12)

- 2-Hydroxy-6-oxonona-2,4-diene-1,9-dioate succinylhydrolase (rxn01895): 2-Hydroxy-6-oxonona-2,4-diene-1,9-dioate + H2O => (2E)-2-hydroxypenta-2,4-dienoate + H(+) + succinate [cytoplasm]. Genes: peg.346. EC 3.7.1.14
- R06789 (rxn04604): 2-Hydroxy-6-ketononatrienedioate + H2O => (2E)-2-hydroxypenta-2,4-dienoate + H(+) + fumarate [cytoplasm]. Genes: peg.346. EC 3.7.1.14
